Sec pathway in Carnobacterium maltaromaticum LMA28

Genome GCF_000317975.2 (Bacilli); 7 of 9 orthologous groups present.

- SecA, Preprotein translocase subunit SecA (COG0653): BN424_RS12840 (WP_010051559.1, 839 aa)
- SecE, Preprotein translocase subunit SecE (COG0690): BN424_RS16350 (WP_010052013.1, 57 aa)
- SecG, Protein translocase subunit SecG (COG1314): BN424_RS04060 (WP_010050897.1, 79 aa)
- SecY, Preprotein translocase subunit SecY (COG0201): BN424_RS16100 (WP_010052085.1, 430 aa)
- Srp, Signal recognition particle GTPase Srp/Ffh (COG0541): BN424_RS06875 (WP_015076211.1, 494 aa)
- FtsY, Signal recognition particle GTPase FtsY (COG0552): BN424_RS06865 (WP_010049612.1, 331 aa)
- YidC, Membrane protein insertase Oxa1/YidC/SpoIIIJ (COG0706): BN424_RS09945 (WP_015076706.1, 279 aa), BN424_RS17250 (WP_010052315.1, 278 aa)
Not found in this genome: SecB (COG1952), Oxa1 (COG1422)
